MapMan bin: RNA processing > RNA modification > tRNA methylation > TRM11-TRM112 tRNA guanosine-methyltransferase complex
Species: Tarenaya hassleriana
Database: MapMan bin assignment (PLAZA 5.0)
Identifier: 16.5.7.5
Parent bin: RNA processing > RNA modification > tRNA methylation
Child terms with annotated genes: RNA processing > RNA modification > tRNA methylation > TRM11-TRM112 tRNA guanosine-methyltransferase complex > component TRM11 (1); RNA processing > RNA modification > tRNA methylation > TRM11-TRM112 tRNA guanosine-methyltransferase complex > component TRM112 (2)

RNA processing > RNA modification > tRNA methylation > TRM11-TRM112 tRNA guanosine-methyltransferase complex > component TRM11 (1):
- THA.LOC104818254

RNA processing > RNA modification > tRNA methylation > TRM11-TRM112 tRNA guanosine-methyltransferase complex > component TRM112 (2):
- THA.LOC104800150
- THA.LOC104809715
